A KEGG organism pathway
Organism: Candidatus Sulfurimonas marisnigri (Prokaryotes > Bacteria > Campylobacterota > Sulfurimonas)
The steps and any description are KEGG's general ones. This genome's genes are matched to them by orthology.

## Reaction sequence 1
1) L-Serine <=> O-Acetyl-L-serine. L-Serine + Acetyl-CoA <=> O-Acetyl-L-serine + CoA (R00586, EC 2.3.1.30). Catalysed by serine O-acetyltransferase: cysE (HUE87_06860).
2) O-Acetyl-L-serine + Hydrogen sulfide => L-Cysteine. O-Acetyl-L-serine + Hydrogen sulfide <=> L-Cysteine + Acetate (R00897, EC 2.5.1.47). Catalysed by cysteine synthase: cysK (HUE87_01965).

## Reaction sequence 2 (genes listed for only part of it)
1) L-Aspartate => 4-Phospho-L-aspartate. ATP + L-Aspartate <=> ADP + 4-Phospho-L-aspartate (R00480, EC 2.7.2.4). Catalysed by aspartate kinase: HUE87_02780.
2) 4-Phospho-L-aspartate => L-Aspartate 4-semialdehyde. L-Aspartate 4-semialdehyde + Orthophosphate + NADP+ <=> 4-Phospho-L-aspartate + NADPH + H+ (R02291, EC 1.2.1.11). Catalysed by aspartate-semialdehyde dehydrogenase: HUE87_03610.
3) L-Aspartate 4-semialdehyde <=> L-Homoserine. L-Homoserine + NAD+ <=> L-Aspartate 4-semialdehyde + NADH + H+ (R01773, EC 1.1.1.3). Catalysed by homoserine dehydrogenase: HUE87_11355. Alternatively: L-Homoserine + NADP+ <=> L-Aspartate 4-semialdehyde + NADPH + H+ (R01775, EC 1.1.1.3). Catalysed by homoserine dehydrogenase: HUE87_11355.
4) L-Homoserine <=> O-Succinyl-L-homoserine. Succinyl-CoA + L-Homoserine <=> CoA + O-Succinyl-L-homoserine (R01777, EC 2.3.1.46). Catalysed by homoserine O-acetyltransferase/O-succinyltransferase: HUE87_04645.
5) O-Succinyl-L-homoserine => L-Cystathionine. Reaction R03260. No gene is listed for this step.
6) From the product of step 3: L-Homoserine => O-Phospho-L-homoserine. ATP + L-Homoserine <=> ADP + O-Phospho-L-homoserine (R01771, EC 2.7.1.39). Catalysed by homoserine kinase: HUE87_04100.
7) O-Phospho-L-homoserine => L-Cystathionine. Reaction R13363. No gene is listed for this step.
8) L-Cystathionine => L-Homocysteine. L-Cystathionine + H2O <=> L-Homocysteine + Ammonia + Pyruvate (R01286, EC 4.4.1.13). Catalysed by cysteine-S-conjugate beta-lyase: HUE87_02235.
9) L-Homocysteine => L-Methionine. 5-Methyltetrahydrofolate + L-Homocysteine <=> Tetrahydrofolate + L-Methionine (R00946, EC 2.1.1.13). Catalysed by 5-methyltetrahydrofolate--homocysteine methyltransferase: metH (HUE87_12195).

## Further reactions
L-Methionine => S-Adenosyl-L-methionine. Orthophosphate + Diphosphate + S-Adenosyl-L-methionine <=> ATP + L-Methionine + H2O (R00177, EC 2.5.1.6). Catalysed by S-adenosylmethionine synthetase: HUE87_09420, HUE87_10545.
S-Adenosylmethioninamine => 5'-Methylthioadenosine. S-Adenosylmethioninamine + Putrescine <=> 5'-Methylthioadenosine + Spermidine (R01920, EC 2.5.1.16). Catalysed by spermidine synthase: HUE87_12255.
5'-Methylthioadenosine => 5-Methylthio-D-ribose. 5'-Methylthioadenosine + H2O <=> Adenine + 5-Methylthio-D-ribose (R01401, EC 3.2.2.9). Catalysed by adenosylhomocysteine/aminodeoxyfutalosine nucleosidase: HUE87_08560.
5-Methylthio-D-ribose => S-Methyl-5-thio-D-ribose 1-phosphate. ATP + 5-Methylthio-D-ribose <=> ADP + S-Methyl-5-thio-D-ribose 1-phosphate (R04143, EC 2.7.1.100). Catalysed by 5-methylthioribose kinase: mtnK (HUE87_00860).
5'-Methylthioadenosine => S-Methyl-5-thio-D-ribose 1-phosphate. 5'-Methylthioadenosine + Orthophosphate <=> Adenine + S-Methyl-5-thio-D-ribose 1-phosphate (R01402, EC 2.4.2.28). Catalysed by purine-nucleoside/S-methyl-5'-thioadenosine phosphorylase / adenosine deaminase: pgeF (HUE87_02225).
S-Methyl-5-thio-D-ribose 1-phosphate <=> S-Methyl-5-thio-D-ribulose 1-phosphate (R04420, EC 5.3.1.23). Catalysed by methylthioribose-1-phosphate isomerase: mtnA (HUE87_00865).
S-Adenosyl-L-homocysteine => S-Ribosyl-L-homocysteine. S-Adenosyl-L-homocysteine + H2O <=> S-Ribosyl-L-homocysteine + Adenine (R00194, EC 3.2.2.9). Catalysed by adenosylhomocysteine/aminodeoxyfutalosine nucleosidase: HUE87_08560.
S-Ribosyl-L-homocysteine => L-Homocysteine. S-Ribosyl-L-homocysteine <=> (S)-4,5-Dihydroxypentane-2,3-dione + L-Homocysteine (R01291, EC 4.4.1.21). Catalysed by S-ribosylhomocysteine lyase: luxS (HUE87_11495).
Methanethiol => L-Methionine. O-Acetyl-L-homoserine + Methanethiol <=> L-Methionine + Acetate (R00651, EC 2.5.1.49). Catalysed by O-acetylhomoserine (thiol)-lyase: HUE87_04650.
L-Homoserine => O-Acetyl-L-homoserine. Acetyl-CoA + L-Homoserine <=> CoA + O-Acetyl-L-homoserine (R01776, EC 2.3.1.31). Catalysed by homoserine O-acetyltransferase/O-succinyltransferase: HUE87_04645.
O-Acetyl-L-homoserine => L-Homocysteine. O-Acetyl-L-homoserine + Hydrogen sulfide <=> L-Homocysteine + Acetate (R01287, EC 2.5.1.49). Catalysed by O-acetylhomoserine (thiol)-lyase: HUE87_04650.
O-Acetyl-L-homoserine => L-Homocysteine. O-Acetyl-L-homoserine + Thiosulfate + Thioredoxin + H+ <=> L-Homocysteine + Sulfite + Thioredoxin disulfide + Acetate (R02026). Catalysed by O-acetylhomoserine (thiol)-lyase: HUE87_04650.
2-Oxobutanoate <=> (S)-2-Aminobutanoate. (S)-2-Aminobutanoate + 2-Oxoglutarate <=> 2-Oxobutanoate + L-Glutamate (R10991, EC 2.6.1.42). Catalysed by branched-chain amino acid aminotransferase: HUE87_11115.
L-Cysteine <=> Pyruvate. L-Cysteine + H2O <=> Hydrogen sulfide + Pyruvate + Ammonia (R00782, EC 4.4.1.13). Catalysed by cysteine-S-conjugate beta-lyase: HUE87_02235.
3-Sulfino-L-alanine => 3-Sulfinylpyruvate. 3-Sulfino-L-alanine + 2-Oxoglutarate <=> 3-Sulfinylpyruvate + L-Glutamate (R02619, EC 2.6.1.1). Catalysed by aspartate aminotransferase: HUE87_06865.
L-Cysteine <=> Mercaptopyruvate. L-Cysteine + 2-Oxoglutarate <=> Mercaptopyruvate + Glutamate (R00896, EC 2.6.1.1). Catalysed by aspartate aminotransferase: HUE87_06865.
L-Cysteate <=> 3-Sulfopyruvate. L-Cysteate + 2-Oxoglutarate <=> 3-Sulfopyruvate + L-Glutamate (R02433, EC 2.6.1.1). Catalysed by aspartate aminotransferase: HUE87_06865.
L-Cystine => Thiocysteine. L-Cystine + H2O <=> Pyruvate + Ammonia + Thiocysteine (R02408, EC 4.4.1.13). Catalysed by cysteine-S-conjugate beta-lyase: HUE87_02235.
3-Phosphonooxypyruvate <=> 3-Phospho-D-glycerate. 3-Phospho-D-glycerate + NAD+ <=> 3-Phosphonooxypyruvate + NADH + H+ (R01513, EC 1.1.1.95). Catalysed by D-3-phosphoglycerate dehydrogenase / 2-oxoglutarate reductase: HUE87_05055.
O-Phospho-L-serine => L-Cysteine. O-Phospho-L-serine + Hydrogen sulfide <=> L-Cysteine + Orthophosphate (R07274, EC 2.5.1.47). Catalysed by cysteine synthase: cysK.
(2R)-3-Sulfolactate <=> 3-Sulfopyruvate. (2R)-3-Sulfolactate + NAD+ <=> 3-Sulfopyruvate + NADH + H+ (R07136, EC 1.1.1.37). Catalysed by malate dehydrogenase: mdh (HUE87_06735).

This pathway is Cysteine and methionine metabolism - Candidatus Sulfurimonas marisnigri.
KEGG pathway smas00270
Class: Metabolism > Amino acid metabolism

Cysteine and methionine are sulfur-containing amino acids. Cysteine is synthesized from serine through different pathways in different organism groups. In bacteria and plants, cysteine is converted from serine (via acetylserine) by transfer of hydrogen sulfide. In animals, methionine-derived homocysteine is used as sulfur source and its condensation product with serine (cystathionine) is converted to cysteine. Cysteine is metabolized to pyruvate in multiple routes. Methionine is an essential amino acid, which animals cannot synthesize. In bacteria and plants, methionine is synthesized from aspartate. S-Adenosylmethionine (SAM), synthesized from methionine and ATP, is a methyl group donor in many important transfer reactions including DNA methylation for regulation of gene expression. SAM may also be used to regenerate methionine in the methionine salvage pathway.

## Modules complete in this genome
Cysteine biosynthesis, serine => cysteine (M00021)
